Brassica oleracea var. botrytis (part 2 of 5)

GH29+CBM32
  BOLND125_C04P061910.1_BOLND125_V1 [CAN7018223.1]
GH31
  BOLND125_C03P058010.1_BOLND125_V1 [CAN6983312.1]
  BOLND125_C06P046500.1_BOLND125_V1 [CAN7087285.1]
  BOLND125_C03P058020.1_BOLND125_V1 [CAN6983309.1]
  BOLND125_C03P006500.1_BOLND125_V1 (fragment) [CAN6974321.1]
  BOLND125_C06P041560.1_BOLND125_V1 [CAN7086791.1]
  BOLND125_C02P029640.1_BOLND125_V1 [CAN6996373.1]
  BOLND125_C01P047670.1_BOLND125_V1 [CAN7073861.1]
  BOLND125_C09P009690.1_BOLND125_V1 [CAN7024743.1]
  BOLND125_C01P047660.1_BOLND125_V1 (fragment) [CAN7073860.1]
GH32
  BOLND125_C03P023700.1_BOLND125_V1 [CAN6977762.1]
  BOLND125_C04P043530.1_BOLND125_V1 [CAN7015276.1]
  BOLND125_C06P010880.1_BOLND125_V1 [CAN7083723.1]
  BOLND125_C09P016240.1_BOLND125_V1 [CAN7026053.1]
  BOLND125_C09P016210.1_BOLND125_V1 [CAN7026047.1]
  BOLND125_C04P043560.1_BOLND125_V1 [CAN7015282.1]
  BOLND125_C04P070200.1_BOLND125_V1 [CAN7019676.1]
  BOLND125_C08P059550.1_BOLND125_V1 [CAN7064256.1]
  BOLND125_C09P068580.1_BOLND125_V1 [CAN7035659.1]
  BOLND125_C05P062350.1_BOLND125_V1 [CAN7050107.1]
  BOLND125_C01P059370.1_BOLND125_V1 [CAN7075031.1]
  BOLND125_C05P011530.1_BOLND125_V1 [CAN7040648.1]
  BOLND125_C09P020380.1_BOLND125_V1 [CAN7026879.1]
  BOLND125_C05P062360.1_BOLND125_V1 [CAN7050109.1]
GH32+GH32
  BOLND125_C03P006650.1_BOLND125_V1 [CAN6974351.1]
GH33
  BOLND125_C03P015220.1_BOLND125_V1 [CAN6976065.1]
GH35
  BOLND125_C03P032320.1_BOLND125_V1 [CAN6979486.1]
  BOLND125_C04P024300.1_BOLND125_V1 [CAN7011431.1]
  BOLND125_C01P026820.1_BOLND125_V1 [CAN7071776.1]
  BOLND125_C06P031540.1_BOLND125_V1 [CAN7085789.1]
  BOLND125_C06P023200.1_BOLND125_V1 (fragment) [CAN7084955.1]
  BOLND125_C07P063510.1_BOLND125_V1 [CAN7082333.1]
  BOLND125_C06P031550.1_BOLND125_V1 [CAN7085790.1]
  BOLND125_C01P002870.1_BOLND125_V1 [CAN7068635.1]
  BOLND125_C03P058060.1_BOLND125_V1 [CAN6983314.1]
  BOLND125_C01P059380.1_BOLND125_V1 [CAN7075032.1]
  BOLND125_C06P028010.1_BOLND125_V1 [CAN7085436.1]
  BOLND125_C06P037830.1_BOLND125_V1 [CAN7086418.1]
  BOLND125_C05P041990.1_BOLND125_V1 (fragment) [CAN7046695.1]
  BOLND125_C06P001920.1_BOLND125_V1 [CAN7082827.1]
  BOLND125_C06P030080.1_BOLND125_V1 (fragment) [CAN7085643.1]
  BOLND125_C07P064270.1_BOLND125_V1 [CAN7082409.1]
  BOLND125_C07P005690.1_BOLND125_V1 [CAN7076552.1]
  BOLND125_C01P004080.1_BOLND125_V1 [CAN7068877.1]
  BOLND125_C01P027820.1_BOLND125_V1 (fragment) [CAN7071876.1]
  BOLND125_C03P058040.1_BOLND125_V1 [CAN6983311.1]
  BOLND125_C01P055690.1_BOLND125_V1 [CAN7074663.1]
  BOLND125_C06P030070.1_BOLND125_V1 [CAN7085642.1]
  BOLND125_C01P039860.1_BOLND125_V1 (fragment) [CAN7073080.1]
  BOLND125_C06P023190.1_BOLND125_V1 (fragment) [CAN7084954.1]
  BOLND125_C03P015720.1_BOLND125_V1 [CAN6976165.1]
  BOLND125_C07P057560.1_BOLND125_V1 [CAN7081738.1]
  BOLND125_C05P032850.1_BOLND125_V1 [CAN7044912.1]
  BOLND125_C09P059260.1_BOLND125_V1 [CAN7033806.1]
  BOLND125_C02P018340.1_BOLND125_V1 [CAN6994113.1]
  BOLND125_C02P044800.1_BOLND125_V1 [CAN6999405.1]
  BOLND125_C03P052880.1_BOLND125_V1 [CAN6982796.1]
  BOLND125_C05P062410.1_BOLND125_V1 [CAN7050119.1]
  BOLND125_C06P028400.1_BOLND125_V1 [CAN7085475.1]
  BOLND125_C07P066270.1_BOLND125_V1 [CAN7082609.1]
  BOLND125_C04P066970.1_BOLND125_V1 [CAN7019030.1]
  BOLND125_C02P076380.1_BOLND125_V1 [CAN7004920.1]
  BOLND125_C04P043230.1_BOLND125_V1 [CAN7015216.1]
GH36
  BOLND125_C08P044540.1_BOLND125_V1 [CAN7061785.1]
  BOLND125_C02P011470.1_BOLND125_V1 [CAN6993359.1]
  BOLND125_C09P001580.1_BOLND125_V1 [CAN7023122.1]
  BOLND125_C03P093270.1_BOLND125_V1 [CAN6989622.1]
  BOLND125_C09P059760.1_BOLND125_V1 [CAN7033906.1]
  BOLND125_C04P051000.1_BOLND125_V1 [CAN7016770.1]
GH37
  BOLND125_C07P056180.1_BOLND125_V1 [CAN7081600.1]
  BOLND125_C09P034630.1_BOLND125_V1 (fragment) [CAN7028880.1]
  BOLND125_C01P024160.1_BOLND125_V1 [CAN7071510.1]
GH38
  BOLND125_C07P037080.1_BOLND125_V1 [CAN7079690.1]
  BOLND125_C09P012130.1_BOLND125_V1 [CAN7025231.1]
  BOLND125_C03P062100.1_BOLND125_V1 (fragment) [CAN6983718.1]
  BOLND125_C03P008370.1_BOLND125_V1 [CAN6974695.1]
  BOLND125_C02P007410.1_BOLND125_V1 [CAN6992819.1]
  BOLND125_C02P057390.1_BOLND125_V1 (fragment) [CAN7001924.1]
  BOLND125_C02P057480.1_BOLND125_V1 (fragment) [CAN7001942.1]
  BOLND125_C03P007810.1_BOLND125_V1 (fragment) [CAN6974581.1]
  BOLND125_C03P007740.1_BOLND125_V1 [CAN6974569.1]
GH43
  BOLND125_C01P035840.1_BOLND125_V1 [CAN7072678.1]
  BOLND125_C03P054950.1_BOLND125_V1 [CAN6983003.1]
  BOLND125_C08P036040.1_BOLND125_V1 [CAN7060085.1]
GH47
  BOLND125_C02P035570.1_BOLND125_V1 [CAN6997559.1]
  BOLND125_C05P046210.1_BOLND125_V1 [CAN7047117.1]
  BOLND125_C05P030600.1_BOLND125_V1 [CAN7044462.1]
  BOLND125_C03P073710.1_BOLND125_V1 [CAN6985717.1]
  BOLND125_C06P007490.1_BOLND125_V1 [CAN7083384.1]
  BOLND125_C03P090040.1_BOLND125_V1 [CAN6988975.1]
  BOLND125_C02P055380.1_BOLND125_V1 [CAN7001521.1]
  BOLND125_C05P027790.1_BOLND125_V1 [CAN7043900.1]
GH51
  BOLND125_C01P062750.1_BOLND125_V1 [CAN7075369.1]
  BOLND125_C09P075580.1_BOLND125_V1 (fragment) [CAN7036838.1]
  BOLND125_C09P075880.1_BOLND125_V1 [CAN7036868.1]
  BOLND125_C09P075790.1_BOLND125_V1 [CAN7036859.1]
  BOLND125_C03P045790.1_BOLND125_V1 [CAN6982088.1]
  BOLND125_C03P045880.1_BOLND125_V1 (fragment) [CAN6982096.1]
GH63
  BOLND125_C07P017530.1_BOLND125_V1 (fragment) [CAN7077735.1]
  BOLND125_C06P042600.1_BOLND125_V1 [CAN7086895.1]
  BOLND125_C05P005920.1_BOLND125_V1 (fragment) [CAN7039526.1]
  BOLND125_C07P017520.1_BOLND125_V1 (fragment) [CAN7077734.1]
GH77
  BOLND125_C09P010480.1_BOLND125_V1 [CAN7024901.1]
  BOLND125_C07P050130.1_BOLND125_V1 (fragment) [CAN7080995.1]
  BOLND125_C02P077030.1_BOLND125_V1 (fragment) [CAN7005050.1]
GH79
  BOLND125_C07P047270.1_BOLND125_V1 [CAN7080709.1]
  BOLND125_C08P013810.1_BOLND125_V1 [CAN7055917.1]
  BOLND125_C09P073480.1_BOLND125_V1 [CAN7036628.1]
GH81
  BOLND125_C05P017110.1_BOLND125_V1 (fragment) [CAN7041764.1]
  BOLND125_C02P008040.1_BOLND125_V1 (fragment) [CAN6992945.1]
  BOLND125_C09P065170.1_BOLND125_V1 [CAN7034977.1]
GH85
  BOLND125_C01P062510.1_BOLND125_V1 (fragment) [CAN7075345.1]
  BOLND125_C01P062520.1_BOLND125_V1 [CAN7075346.1]
  BOLND125_C03P003020.1_BOLND125_V1 [CAN6973625.1]
GH89
  BOLND125_C02P006510.1_BOLND125_V1 [CAN6992639.1]
GH95
  BOLND125_C01P004790.1_BOLND125_V1 [CAN7069019.1]
GH100
  BOLND125_C01P065950.1_BOLND125_V1 [CAN7075689.1]
  BOLND125_C05P022840.1_BOLND125_V1 [CAN7042910.1]
  BOLND125_C06P050570.1_BOLND125_V1 [CAN7087692.1]
  BOLND125_C03P035170.1_BOLND125_V1 [CAN6980056.1]
  BOLND125_C03P083120.1_BOLND125_V1 [CAN6987592.1]
  BOLND125_C05P069330.1_BOLND125_V1 [CAN7051503.1]
  BOLND125_C09P057890.1_BOLND125_V1 [CAN7033532.1]
  BOLND125_C08P011850.1_BOLND125_V1 [CAN7055721.1]
  BOLND125_C05P040480.1_BOLND125_V1 [CAN7046438.1]
  BOLND125_C01P004190.1_BOLND125_V1 [CAN7068899.1]
  BOLND125_C04P040710.1_BOLND125_V1 [CAN7014711.1]
GH116
  BOLND125_C02P053650.1_BOLND125_V1 [CAN7001175.1]
  BOLND125_C01P047850.1_BOLND125_V1 [CAN7073879.1]
  BOLND125_C01P017140.1_BOLND125_V1 (fragment) [CAN7070808.1]
  BOLND125_C05P003640.1_BOLND125_V1 (fragment) [CAN7039070.1]
  BOLND125_C07P012280.1_BOLND125_V1 (fragment) [CAN7077210.1]
  BOLND125_C06P013890.1_BOLND125_V1 [CAN7084024.1]
  BOLND125_C03P033950.1_BOLND125_V1 [CAN6979812.1]
GH123
  BOLND125_C08P005760.1_BOLND125_V1 [CAN7054745.1]
GH146
  BOLND125_C09P067850.1_BOLND125_V1 (fragment) [CAN7035513.1]
  BOLND125_C02P005920.1_BOLND125_V1 [CAN6992521.1]
  BOLND125_C03P007140.1_BOLND125_V1 [CAN6974449.1]
GH152
  BOLND125_C05P018370.1_BOLND125_V1 [CAN7042016.1]
  BOLND125_C08P063440.1_BOLND125_V1 [CAN7065034.1]
  BOLND125_C01P015900.1_BOLND125_V1 [CAN7070684.1]
  BOLND125_C02P045140.1_BOLND125_V1 [CAN6999473.1]
  BOLND125_C02P073010.1_BOLND125_V1 (fragment) [CAN7004284.1]
  BOLND125_C04P076590.1_BOLND125_V1 [CAN7020954.1]
  BOLND125_C04P050250.1_BOLND125_V1 [CAN7016620.1]
  BOLND125_C08P062670.1_BOLND125_V1 (fragment) [CAN7064880.1]
  BOLND125_C05P018350.1_BOLND125_V1 [CAN7042012.1]
  BOLND125_C04P048520.1_BOLND125_V1 [CAN7016274.1]
  BOLND125_C03P086560.1_BOLND125_V1 [CAN6988279.1]
  BOLND125_C07P052100.1_BOLND125_V1 [CAN7081192.1]
  BOLND125_C03P078440.1_BOLND125_V1 [CAN6986656.1]
  BOLND125_C08P019370.1_BOLND125_V1 (fragment) [CAN7056751.1]
  BOLND125_C04P023780.1_BOLND125_V1 [CAN7011327.1]
  BOLND125_C06P036190.1_BOLND125_V1 [CAN7086254.1]
  BOLND125_C07P045370.1_BOLND125_V1 [CAN7080519.1]
  BOLND125_C02P043150.1_BOLND125_V1 [CAN6999075.1]
  BOLND125_C06P034100.1_BOLND125_V1 [CAN7086045.1]
  BOLND125_C08P019340.1_BOLND125_V1 (fragment) [CAN7056745.1]
  BOLND125_C01P015910.1_BOLND125_V1 [CAN7070685.1]
  BOLND125_C08P061340.1_BOLND125_V1 [CAN7064614.1]
  BOLND125_C08P062660.1_BOLND125_V1 (fragment) [CAN7064878.1]
  BOLND125_C08P054370.1_BOLND125_V1 [CAN7063723.1]
  BOLND125_C08P030200.1_BOLND125_V1 [CAN7058917.1]
  BOLND125_C06P036270.1_BOLND125_V1 (fragment) [CAN7086262.1]
  BOLND125_C02P062740.1_BOLND125_V1 [CAN7002994.1]
  BOLND125_C03P036340.1_BOLND125_V1 [CAN6980290.1]
  BOLND125_C03P074650.1_BOLND125_V1 [CAN6985905.1]
  BOLND125_C02P052600.1_BOLND125_V1 [CAN7000965.1]
  BOLND125_C03P070050.1_BOLND125_V1 [CAN6984985.1]
  BOLND125_C01P024340.1_BOLND125_V1 [CAN7071528.1]
  BOLND125_C01P000180.1_BOLND125_V1 [CAN7068097.1]
  BOLND125_C08P062650.1_BOLND125_V1 [CAN7064876.1]
  BOLND125_C08P065240.1_BOLND125_V1 [CAN7065394.1]
  BOLND125_C04P062740.1_BOLND125_V1 [CAN7018306.1]
  BOLND125_C03P000890.1_BOLND125_V1 [CAN6973199.1]
  BOLND125_C01P022170.1_BOLND125_V1 [CAN7071311.1]
  BOLND125_C08P054400.1_BOLND125_V1 (fragment) [CAN7063726.1]
  BOLND125_C09P065500.1_BOLND125_V1 (fragment) [CAN7035043.1]
  BOLND125_C07P003480.1_BOLND125_V1 (fragment) [CAN7076331.1]
  BOLND125_C09P078260.1_BOLND125_V1 [CAN7037106.1]
  BOLND125_C01P003240.1_BOLND125_V1 [CAN7068709.1]
  BOLND125_C07P056260.1_BOLND125_V1 [CAN7081608.1]
  BOLND125_C02P042260.1_BOLND125_V1 [CAN6998897.1]
  BOLND125_C08P019350.1_BOLND125_V1 (fragment) [CAN7056747.1]
GH152+GH152
  BOLND125_C05P017040.1_BOLND125_V1 [CAN7041750.1]
GH188
  BOLND125_C07P051300.1_BOLND125_V1 [CAN7081112.1]
GHnc
  BOLND125_C05P025860.1_BOLND125_V1 [CAN7043514.1]
  BOLND125_C03P039830.1_BOLND125_V1 [CAN6980988.1]
GHnc+GT64
  BOLND125_C02P002000.1_BOLND125_V1 [CAN6991738.1]
GT1
  BOLND125_C03P029710.1_BOLND125_V1 (fragment) [CAN6978964.1]
  BOLND125_C03P068270.1_BOLND125_V1 [CAN6984629.1]
  BOLND125_C01P032820.1_BOLND125_V1 [CAN7072376.1]
  BOLND125_C01P004960.1_BOLND125_V1 [CAN7069053.1]
  BOLND125_C05P004180.1_BOLND125_V1 (fragment) [CAN7039178.1]
  BOLND125_C07P002330.1_BOLND125_V1 (fragment) [CAN7076216.1]
  BOLND125_C07P049800.1_BOLND125_V1 [CAN7080962.1]
  BOLND125_C04P004960.1_BOLND125_V1 [CAN7007563.1]
  BOLND125_C03P029700.1_BOLND125_V1 [CAN6978962.1]
  BOLND125_C04P059150.1_BOLND125_V1 (fragment) [CAN7017947.1]
  BOLND125_C01P015850.1_BOLND125_V1 [CAN7070679.1]
  BOLND125_C08P016440.1_BOLND125_V1 [CAN7056180.1]
  BOLND125_C06P025210.1_BOLND125_V1 [CAN7085156.1]
  BOLND125_C04P012620.1_BOLND125_V1 (fragment) [CAN7009095.1]
  BOLND125_C09P015380.1_BOLND125_V1 (fragment) [CAN7025881.1]
  BOLND125_C08P016430.1_BOLND125_V1 [CAN7056179.1]
  BOLND125_C04P022540.1_BOLND125_V1 [CAN7011079.1]
  BOLND125_C03P083790.1_BOLND125_V1 [CAN6987725.1]
  BOLND125_C02P048580.1_BOLND125_V1 (fragment) [CAN7000161.1]
  BOLND125_C01P032610.1_BOLND125_V1 [CAN7072355.1]
  BOLND125_C03P003190.1_BOLND125_V1 [CAN6973659.1]
  BOLND125_C05P045110.1_BOLND125_V1 [CAN7047007.1]
  BOLND125_C04P012600.1_BOLND125_V1 (fragment) [CAN7009091.1]
  BOLND125_C02P045720.1_BOLND125_V1 [CAN6999589.1]
  BOLND125_C04P070630.1_BOLND125_V1 [CAN7019762.1]
  BOLND125_C09P074500.1_BOLND125_V1 [CAN7036730.1]
  BOLND125_C08P051640.1_BOLND125_V1 [CAN7063205.1]
  BOLND125_C04P062320.1_BOLND125_V1 (fragment) [CAN7018264.1]
  BOLND125_C02P036050.1_BOLND125_V1 [CAN6997655.1]
  BOLND125_C03P068320.1_BOLND125_V1 (fragment) [CAN6984639.1]
  BOLND125_C06P007230.1_BOLND125_V1 [CAN7083358.1]
  BOLND125_C07P021150.1_BOLND125_V1 [CAN7078097.1]
  BOLND125_C03P089820.1_BOLND125_V1 [CAN6988931.1]
  BOLND125_C05P004340.1_BOLND125_V1 [CAN7039210.1]
  BOLND125_C04P042930.1_BOLND125_V1 [CAN7015156.1]
  BOLND125_C08P024750.1_BOLND125_V1 (fragment) [CAN7057827.1]
  BOLND125_C08P069560.1_BOLND125_V1 [CAN7066258.1]
  BOLND125_C06P037190.1_BOLND125_V1 [CAN7086354.1]
  BOLND125_C07P049760.1_BOLND125_V1 [CAN7080958.1]
  BOLND125_C05P024660.1_BOLND125_V1 [CAN7043274.1]
  BOLND125_C07P011080.1_BOLND125_V1 (fragment) [CAN7077090.1]
  BOLND125_C07P048170.1_BOLND125_V1 [CAN7080799.1]
  BOLND125_C08P070220.1_BOLND125_V1 [CAN7066390.1]
  BOLND125_C08P016420.1_BOLND125_V1 [CAN7056178.1]
  BOLND125_C01P032620.1_BOLND125_V1 [CAN7072356.1]
  BOLND125_C04P057000.1_BOLND125_V1 [CAN7017732.1]
  BOLND125_C04P068160.1_BOLND125_V1 [CAN7019268.1]
  BOLND125_C04P012270.1_BOLND125_V1 [CAN7009025.1]
  BOLND125_C09P074470.1_BOLND125_V1 (fragment) [CAN7036727.1]
  BOLND125_C05P022350.1_BOLND125_V1 (fragment) [CAN7042812.1]
  BOLND125_C04P065980.1_BOLND125_V1 [CAN7018832.1]
  BOLND125_C01P049730.1_BOLND125_V1 [CAN7074067.1]
  BOLND125_C02P063910.1_BOLND125_V1 (fragment) [CAN7003228.1]
  BOLND125_C07P011100.1_BOLND125_V1 (fragment) [CAN7077092.1]
  BOLND125_C04P059110.1_BOLND125_V1 (fragment) [CAN7017943.1]
  BOLND125_C06P007220.1_BOLND125_V1 [CAN7083357.1]
  BOLND125_C01P039010.1_BOLND125_V1 [CAN7072995.1]
  BOLND125_C04P022550.1_BOLND125_V1 [CAN7011081.1]
  BOLND125_C01P002540.1_BOLND125_V1 (fragment) [CAN7068569.1]
  BOLND125_C08P032480.1_BOLND125_V1 (fragment) [CAN7059373.1]
  BOLND125_C03P017520.1_BOLND125_V1 [CAN6976525.1]
  BOLND125_C03P024020.1_BOLND125_V1 (fragment) [CAN6977826.1]
  BOLND125_C05P044490.1_BOLND125_V1 [CAN7046945.1]
  BOLND125_C09P074480.1_BOLND125_V1 [CAN7036728.1]
  BOLND125_C02P015600.1_BOLND125_V1 [CAN6993772.1]
  BOLND125_C04P012360.1_BOLND125_V1 (fragment) [CAN7009043.1]
  BOLND125_C03P021010.1_BOLND125_V1 [CAN6977224.1]
  BOLND125_C04P021880.1_BOLND125_V1 [CAN7010947.1]
  BOLND125_C05P058540.1_BOLND125_V1 [CAN7049345.1]
  BOLND125_C05P004200.1_BOLND125_V1 [CAN7039182.1]
  BOLND125_C02P048730.1_BOLND125_V1 [CAN7000191.1]
  BOLND125_C04P070750.1_BOLND125_V1 [CAN7019786.1]
  BOLND125_C05P000560.1_BOLND125_V1 [CAN7038454.1]
  BOLND125_C04P012310.1_BOLND125_V1 [CAN7009033.1]
  BOLND125_C03P029750.1_BOLND125_V1 [CAN6978972.1]
  BOLND125_C02P011790.1_BOLND125_V1 (fragment) [CAN6993391.1]
  BOLND125_C07P007330.1_BOLND125_V1 [CAN7076716.1]
  BOLND125_C03P019930.1_BOLND125_V1 (fragment) [CAN6977008.1]
  BOLND125_C03P039850.1_BOLND125_V1 [CAN6980992.1]
  BOLND125_C08P039710.1_BOLND125_V1 (fragment) [CAN7060819.1]
  BOLND125_C04P062340.1_BOLND125_V1 [CAN7018266.1]
  BOLND125_C03P017600.1_BOLND125_V1 [CAN6976541.1]
  BOLND125_C09P000850.1_BOLND125_V1 [CAN7022976.1]
  BOLND125_C05P022530.1_BOLND125_V1 [CAN7042848.1]
  BOLND125_C04P061860.1_BOLND125_V1 [CAN7018218.1]
  BOLND125_C09P010790.1_BOLND125_V1 [CAN7024963.1]
  BOLND125_C04P012560.1_BOLND125_V1 (fragment) [CAN7009083.1]
  BOLND125_C06P000530.1_BOLND125_V1 [CAN7082688.1]
  BOLND125_C03P024040.1_BOLND125_V1 (fragment) [CAN6977830.1]
  BOLND125_C08P051630.1_BOLND125_V1 [CAN7063203.1]
  BOLND125_C09P047000.1_BOLND125_V1 [CAN7031354.1]
  BOLND125_C01P050360.1_BOLND125_V1 [CAN7074130.1]
  BOLND125_C07P021120.1_BOLND125_V1 (fragment) [CAN7078094.1]
  BOLND125_C03P083800.1_BOLND125_V1 [CAN6987727.1]
  BOLND125_C07P049650.1_BOLND125_V1 [CAN7080947.1]
  BOLND125_C03P008320.1_BOLND125_V1 [CAN6974685.1]
  BOLND125_C04P059220.1_BOLND125_V1 (fragment) [CAN7017954.1]
  BOLND125_C02P048590.1_BOLND125_V1 (fragment) [CAN7000163.1]
  BOLND125_C08P054140.1_BOLND125_V1 [CAN7063700.1]
  BOLND125_C08P000050.1_BOLND125_V1 [CAN7053603.1]
  BOLND125_C07P011070.1_BOLND125_V1 (fragment) [CAN7077089.1]
  BOLND125_C03P083810.1_BOLND125_V1 [CAN6987729.1]
  BOLND125_C04P070620.1_BOLND125_V1 [CAN7019760.1]
  BOLND125_C09P074490.1_BOLND125_V1 (fragment) [CAN7036729.1]
  BOLND125_C02P008680.1_BOLND125_V1 [CAN6993073.1]
  BOLND125_C03P017510.1_BOLND125_V1 [CAN6976523.1]
  BOLND125_C03P054620.1_BOLND125_V1 (fragment) [CAN6982970.1]
  BOLND125_C01P002520.1_BOLND125_V1 (fragment) [CAN7068565.1]
  BOLND125_C03P089500.1_BOLND125_V1 (fragment) [CAN6988867.1]
  BOLND125_C01P032590.1_BOLND125_V1 (fragment) [CAN7072353.1]
  BOLND125_C03P017670.1_BOLND125_V1 [CAN6976555.1]
  BOLND125_C04P019420.1_BOLND125_V1 [CAN7010455.1]
  BOLND125_C09P037950.1_BOLND125_V1 [CAN7029544.1]
  BOLND125_C03P017570.1_BOLND125_V1 (fragment) [CAN6976535.1]
  BOLND125_C05P045130.1_BOLND125_V1 [CAN7047009.1]
  BOLND125_C08P042720.1_BOLND125_V1 [CAN7061421.1]
  BOLND125_C04P012350.1_BOLND125_V1 [CAN7009041.1]
  BOLND125_C03P003200.1_BOLND125_V1 (fragment) [CAN6973661.1]
  BOLND125_C09P074450.1_BOLND125_V1 (fragment) [CAN7036725.1]
  BOLND125_C04P059160.1_BOLND125_V1 (fragment) [CAN7017948.1]
  BOLND125_C04P059120.1_BOLND125_V1 (fragment) [CAN7017944.1]
  BOLND125_C04P012650.1_BOLND125_V1 (fragment) [CAN7009101.1]
  BOLND125_C05P022540.1_BOLND125_V1 (fragment) [CAN7042850.1]
  BOLND125_C01P050110.1_BOLND125_V1 [CAN7074105.1]
  BOLND125_C08P050490.1_BOLND125_V1 [CAN7062975.1]
  BOLND125_C05P022490.1_BOLND125_V1 (fragment) [CAN7042840.1]
  BOLND125_C03P051750.1_BOLND125_V1 [CAN6982683.1]
  BOLND125_C05P005650.1_BOLND125_V1 [CAN7039472.1]
  BOLND125_C05P022500.1_BOLND125_V1 (fragment) [CAN7042842.1]
  BOLND125_C04P071030.1_BOLND125_V1 [CAN7019842.1]
  BOLND125_C07P021140.1_BOLND125_V1 (fragment) [CAN7078096.1]
  BOLND125_C05P045140.1_BOLND125_V1 [CAN7047010.1]
  BOLND125_C01P065140.1_BOLND125_V1 [CAN7075608.1]
  BOLND125_C01P034780.1_BOLND125_V1 [CAN7072572.1]
  BOLND125_C05P045030.1_BOLND125_V1 [CAN7046999.1]
  BOLND125_C03P029660.1_BOLND125_V1 [CAN6978954.1]
  BOLND125_C05P073300.1_BOLND125_V1 [CAN7052297.1]
  BOLND125_C01P030910.1_BOLND125_V1 [CAN7072185.1]
  BOLND125_C05P045080.1_BOLND125_V1 [CAN7047004.1]
  BOLND125_C07P052090.1_BOLND125_V1 (fragment) [CAN7081191.1]
  BOLND125_C09P055480.1_BOLND125_V1 [CAN7033050.1]
  BOLND125_C05P005640.1_BOLND125_V1 [CAN7039470.1]
  BOLND125_C07P025010.1_BOLND125_V1 [CAN7078483.1]
  BOLND125_C03P033040.1_BOLND125_V1 [CAN6979630.1]
  BOLND125_C04P065940.1_BOLND125_V1 [CAN7018824.1]
  BOLND125_C02P036040.1_BOLND125_V1 [CAN6997653.1]
  BOLND125_C09P074460.1_BOLND125_V1 [CAN7036726.1]
  BOLND125_C05P021960.1_BOLND125_V1 (fragment) [CAN7042734.1]
  BOLND125_C02P036100.1_BOLND125_V1 [CAN6997665.1]
  BOLND125_C05P068790.1_BOLND125_V1 [CAN7051395.1]
GT1
  BOLND125_C04P065930.1_BOLND125_V1 [CAN7018822.1]
  BOLND125_C08P016460.1_BOLND125_V1 (fragment) [CAN7056182.1]
  BOLND125_C01P039000.1_BOLND125_V1 [CAN7072994.1]
  BOLND125_C05P065140.1_BOLND125_V1 [CAN7050665.1]
  BOLND125_C08P039690.1_BOLND125_V1 [CAN7060815.1]
  BOLND125_C04P012100.1_BOLND125_V1 (fragment) [CAN7008991.1]
  BOLND125_C01P050160.1_BOLND125_V1 [CAN7074110.1]
  BOLND125_C08P011420.1_BOLND125_V1 [CAN7055678.1]
  BOLND125_C08P031760.1_BOLND125_V1 [CAN7059229.1]
  BOLND125_C09P067980.1_BOLND125_V1 [CAN7035539.1]
  BOLND125_C07P048180.1_BOLND125_V1 [CAN7080800.1]
  BOLND125_C04P070740.1_BOLND125_V1 (fragment) [CAN7019784.1]
  BOLND125_C03P031830.1_BOLND125_V1 [CAN6979388.1]
  BOLND125_C08P014360.1_BOLND125_V1 [CAN7055972.1]
  BOLND125_C01P032520.1_BOLND125_V1 [CAN7072346.1]
  BOLND125_C09P011770.1_BOLND125_V1 [CAN7025159.1]
  BOLND125_C09P066210.1_BOLND125_V1 [CAN7035185.1]
  BOLND125_C01P037820.1_BOLND125_V1 (fragment) [CAN7072876.1]
  BOLND125_C04P071020.1_BOLND125_V1 [CAN7019840.1]
  BOLND125_C01P044590.1_BOLND125_V1 [CAN7073553.1]
  BOLND125_C05P041400.1_BOLND125_V1 [CAN7046622.1]
  BOLND125_C05P022340.1_BOLND125_V1 (fragment) [CAN7042810.1]
  BOLND125_C07P021160.1_BOLND125_V1 [CAN7078098.1]
  BOLND125_C02P072980.1_BOLND125_V1 [CAN7004281.1]
  BOLND125_C02P021960.1_BOLND125_V1 [CAN6994837.1]
  BOLND125_C08P013000.1_BOLND125_V1 (fragment) [CAN7055836.1]
  BOLND125_C02P021950.1_BOLND125_V1 [CAN6994835.1]
  BOLND125_C01P004940.1_BOLND125_V1 [CAN7069049.1]
  BOLND125_C03P043870.1_BOLND125_V1 [CAN6981796.1]
  BOLND125_C04P004970.1_BOLND125_V1 [CAN7007565.1]
  BOLND125_C03P053010.1_BOLND125_V1 [CAN6982809.1]
  BOLND125_C04P022500.1_BOLND125_V1 [CAN7011071.1]
  BOLND125_C01P004950.1_BOLND125_V1 [CAN7069051.1]
  BOLND125_C04P012630.1_BOLND125_V1 (fragment) [CAN7009097.1]
  BOLND125_C02P048740.1_BOLND125_V1 [CAN7000193.1]
  BOLND125_C04P065970.1_BOLND125_V1 (fragment) [CAN7018830.1]
  BOLND125_C05P045410.1_BOLND125_V1 [CAN7047037.1]
  BOLND125_C03P089140.1_BOLND125_V1 [CAN6988795.1]
  BOLND125_C04P012610.1_BOLND125_V1 (fragment) [CAN7009093.1]
  BOLND125_C03P013990.1_BOLND125_V1 (fragment) [CAN6975821.1]
GT1+GT1
  BOLND125_C04P059180.1_BOLND125_V1 (fragment) [CAN7017950.1]
GT2
  BOLND125_C03P023160.1_BOLND125_V1 [CAN6977654.1]
  BOLND125_C07P056120.1_BOLND125_V1 [CAN7081594.1]
  BOLND125_C06P011690.1_BOLND125_V1 (fragment) [CAN7083804.1]
  BOLND125_C07P050810.1_BOLND125_V1 [CAN7081063.1]
  BOLND125_C01P000560.1_BOLND125_V1 [CAN7068173.1]
  BOLND125_C01P010930.1_BOLND125_V1 [CAN7070187.1]
  BOLND125_C06P025670.1_BOLND125_V1 (fragment) [CAN7085202.1]
  BOLND125_C05P019860.1_BOLND125_V1 [CAN7042314.1]
  BOLND125_C09P010300.1_BOLND125_V1 [CAN7024865.1]
  BOLND125_C07P061420.1_BOLND125_V1 [CAN7082124.1]
  BOLND125_C03P044110.1_BOLND125_V1 [CAN6981844.1]
  BOLND125_C04P066670.1_BOLND125_V1 [CAN7018970.1]
  BOLND125_C03P026610.1_BOLND125_V1 [CAN6978344.1]
  BOLND125_C09P003820.1_BOLND125_V1 [CAN7023570.1]
  BOLND125_C03P002910.1_BOLND125_V1 [CAN6973603.1]
  BOLND125_C05P042220.1_BOLND125_V1 [CAN7046718.1]
  BOLND125_C09P057710.1_BOLND125_V1 [CAN7033496.1]
  BOLND125_C07P019920.1_BOLND125_V1 [CAN7077974.1]
  BOLND125_C05P001440.1_BOLND125_V1 [CAN7038630.1]
  BOLND125_C02P008620.1_BOLND125_V1 [CAN6993061.1]
  BOLND125_C04P045840.1_BOLND125_V1 (fragment) [CAN7015738.1]
  BOLND125_C03P093450.1_BOLND125_V1 [CAN6989658.1]
  BOLND125_C02P002290.1_BOLND125_V1 [CAN6991795.1]
  BOLND125_C01P000080.1_BOLND125_V1 [CAN7068077.1]
  BOLND125_C03P034440.1_BOLND125_V1 [CAN6979910.1]
  BOLND125_C07P061860.1_BOLND125_V1 [CAN7082168.1]
  BOLND125_C02P013170.1_BOLND125_V1 [CAN6993529.1]
  BOLND125_C03P013030.1_BOLND125_V1 [CAN6975627.1]
  BOLND125_C08P042980.1_BOLND125_V1 [CAN7061473.1]
  BOLND125_C04P008330.1_BOLND125_V1 [CAN7008237.1]
  BOLND125_C09P064100.1_BOLND125_V1 [CAN7034763.1]
  BOLND125_C01P024100.1_BOLND125_V1 (fragment) [CAN7071504.1]
  BOLND125_C04P068730.1_BOLND125_V1 (fragment) [CAN7019382.1]
  BOLND125_C03P005380.1_BOLND125_V1 [CAN6974097.1]
  BOLND125_C01P031870.1_BOLND125_V1 (fragment) [CAN7072281.1]
  BOLND125_C04P066660.1_BOLND125_V1 [CAN7018968.1]
  BOLND125_C09P077020.1_BOLND125_V1 [CAN7036982.1]
  BOLND125_C05P024130.1_BOLND125_V1 [CAN7043168.1]
  BOLND125_C02P008940.1_BOLND125_V1 (fragment) [CAN6993106.1]
  BOLND125_C05P072650.1_BOLND125_V1 [CAN7052167.1]
  BOLND125_C03P056820.1_BOLND125_V1 [CAN6983190.1]
  BOLND125_C05P065580.1_BOLND125_V1 (fragment) [CAN7050753.1]
  BOLND125_C03P001770.1_BOLND125_V1 [CAN6973375.1]
  BOLND125_C04P067260.1_BOLND125_V1 [CAN7019088.1]
  BOLND125_C07P022930.1_BOLND125_V1 [CAN7078275.1]
  BOLND125_C04P066680.1_BOLND125_V1 [CAN7018972.1]
  BOLND125_C08P007680.1_BOLND125_V1 (fragment) [CAN7055129.1]
  BOLND125_C02P076950.1_BOLND125_V1 [CAN7005034.1]
  BOLND125_C07P052480.1_BOLND125_V1 [CAN7081230.1]
  BOLND125_C03P009240.1_BOLND125_V1 [CAN6974869.1]
  BOLND125_C07P039090.1_BOLND125_V1 [CAN7079891.1]
  BOLND125_C09P064760.1_BOLND125_V1 [CAN7034895.1]
  BOLND125_C02P067290.1_BOLND125_V1 [CAN7003712.1]
  BOLND125_C03P010200.1_BOLND125_V1 [CAN6975061.1]
  BOLND125_C08P007670.1_BOLND125_V1 [CAN7055127.1]
  BOLND125_C04P017570.1_BOLND125_V1 [CAN7010085.1]
  BOLND125_C04P069510.1_BOLND125_V1 [CAN7019538.1]
  BOLND125_C06P018400.1_BOLND125_V1 [CAN7084475.1]
  BOLND125_C01P067820.1_BOLND125_V1 [CAN7075876.1]
  BOLND125_C07P066490.1_BOLND125_V1 [CAN7082631.1]
  BOLND125_C06P018410.1_BOLND125_V1 [CAN7084476.1]
  BOLND125_C04P069440.1_BOLND125_V1 (fragment) [CAN7019524.1]
  BOLND125_C07P027270.1_BOLND125_V1 [CAN7078709.1]
  BOLND125_C08P050780.1_BOLND125_V1 [CAN7063033.1]
  BOLND125_C03P085900.1_BOLND125_V1 (fragment) [CAN6988147.1]
  BOLND125_C01P024090.1_BOLND125_V1 (fragment) [CAN7071503.1]
  BOLND125_C01P010110.1_BOLND125_V1 [CAN7070083.1]
GT4
  BOLND125_C04P007570.1_BOLND125_V1 [CAN7008085.1]
  BOLND125_C02P053570.1_BOLND125_V1 [CAN7001159.1]
  BOLND125_C05P003290.1_BOLND125_V1 [CAN7039000.1]
  BOLND125_C07P041660.1_BOLND125_V1 [CAN7080148.1]
  BOLND125_C03P006190.1_BOLND125_V1 [CAN6974259.1]
  BOLND125_C07P053070.1_BOLND125_V1 [CAN7081289.1]
  BOLND125_C02P011500.1_BOLND125_V1 [CAN6993362.1]
  BOLND125_C06P037710.1_BOLND125_V1 [CAN7086406.1]
  BOLND125_C09P078490.1_BOLND125_V1 (fragment) [CAN7037129.1]
  BOLND125_C03P012340.1_BOLND125_V1 [CAN6975489.1]
  BOLND125_C06P015890.1_BOLND125_V1 [CAN7084224.1]
  BOLND125_C09P078010.1_BOLND125_V1 [CAN7037081.1]
  BOLND125_C06P019800.1_BOLND125_V1 [CAN7084615.1]
  BOLND125_C05P064570.1_BOLND125_V1 [CAN7050551.1]
  BOLND125_C08P002780.1_BOLND125_V1 (fragment) [CAN7054149.1]
  BOLND125_C07P044810.1_BOLND125_V1 [CAN7080463.1]
  BOLND125_C08P066160.1_BOLND125_V1 [CAN7065578.1]
  BOLND125_C02P015920.1_BOLND125_V1 [CAN6993804.1]
  BOLND125_C03P000640.1_BOLND125_V1 [CAN6973149.1]
  BOLND125_C09P000500.1_BOLND125_V1 [CAN7022906.1]
  BOLND125_C08P061160.1_BOLND125_V1 [CAN7064578.1]
  BOLND125_C05P059360.1_BOLND125_V1 [CAN7049509.1]
  BOLND125_C09P059130.1_BOLND125_V1 [CAN7033780.1]
  BOLND125_C01P017570.1_BOLND125_V1 [CAN7070851.1]
  BOLND125_C06P037470.1_BOLND125_V1 [CAN7086382.1]
  BOLND125_C06P037650.1_BOLND125_V1 (fragment) [CAN7086400.1]
  BOLND125_C01P062940.1_BOLND125_V1 [CAN7075388.1]
  BOLND125_C09P059720.1_BOLND125_V1 [CAN7033898.1]
  BOLND125_C05P018820.1_BOLND125_V1 [CAN7042106.1]
  BOLND125_C02P000840.1_BOLND125_V1 (fragment) [CAN6991506.1]
  BOLND125_C09P001830.1_BOLND125_V1 [CAN7023172.1]
GT5
  BOLND125_C07P045780.1_BOLND125_V1 [CAN7080560.1]
  BOLND125_C05P021500.1_BOLND125_V1 (fragment) [CAN7042642.1]
  BOLND125_C05P073440.1_BOLND125_V1 [CAN7052325.1]
  BOLND125_C05P021480.1_BOLND125_V1 (fragment) [CAN7042638.1]
  BOLND125_C05P041410.1_BOLND125_V1 [CAN7046624.1]
  BOLND125_C01P068860.1_BOLND125_V1 (fragment) [CAN7075980.1]
  BOLND125_C08P019320.1_BOLND125_V1 [CAN7056741.1]
  BOLND125_C01P068790.1_BOLND125_V1 (fragment) [CAN7075973.1]
  BOLND125_C03P055320.1_BOLND125_V1 [CAN6983040.1]